Tetrahydrofolate interconversion in Goekera deserti

Class: One-carbon metabolism. Proteins placed by automatic annotation (unreviewed entries).

Member: glycine hydroxymethyltransferase (EC 2.1.2.1). Genes: glyA (G1H19_05500, A0A7K3WD76)
  (6R)-5,10-methylene-5,6,7,8-tetrahydrofolate + glycine + H2O = (6S)-5,6,7,8-tetrahydrofolate + L-serine [RHEA:15481]
Member: methylenetetrahydrofolate reductase (NADH) (EC 1.5.1.54); methylenetetrahydrofolate reductase [NAD(P)H] (EC 1.5.1.20). Genes: metF (G1H19_05470, A0A7K3WAV2)
  (6S)-5-methyl-5,6,7,8-tetrahydrofolate + NAD(+) = (6R)-5,10-methylene-5,6,7,8-tetrahydrofolate + NADH + H(+) [RHEA:19821]
Member: methylenetetrahydrofolate dehydrogenase (NADP(+)) (EC 1.5.1.5); methenyltetrahydrofolate cyclohydrolase (EC 3.5.4.9). Genes: folD (G1H19_01495, A0A7K3WA23)
  (6R)-5,10-methylene-5,6,7,8-tetrahydrofolate + NADP(+) = (6R)-5,10-methenyltetrahydrofolate + NADPH [RHEA:22812]
  (6R)-5,10-methenyltetrahydrofolate + H2O = (6R)-10-formyltetrahydrofolate + H(+) [RHEA:23700]
Other members. Genes: G1H19_07935 (A0A7K3WC57)
